Phosphate and sulfur in Staphylococcus gallinarum DSM 20610
Subsystem of EMBL GEMs Staphylococcus gallinarum DSM 20610, a genome-scale metabolic model of Staphylococcus gallinarum DSM 20610. It holds 5 reactions and 3 genes.
The model file names no subsystems; reactions are grouped by the subsystem or pathway that their identifiers have in BiGG, VMH, KEGG or MetaCyc, so a group may be only a fragment of its pathway.

1. FmnRD dependent monooxygenase  methanesulfonate
   Methanesulfonate + O2 + Flavin mononucleotide reduced => Formaldehyde + FMN + H+ + H2O + Sulfite  (cytosol)
   Genes: WP_042737656.1

2. Sulfite reductase  NADPH2, EC 1.8.1.2
   4 H+ + 3 NADPH + Sulfite => 3 H2O + Hydrogen sulfide + 3 NADP+  (cytosol)
   Genes: JN168_RS13045 or JN168_RS13050

3. FMN dependent monooxygenase  butanesulfonate
   O2 + Butanesulfonate + Flavin mononucleotide reduced => Butanal + FMN + H+ + H2O + Sulfite  (cytosol)
   Genes: WP_042737656.1

4. FMN dependent monooxygenase  hexanesulfonate
   O2 + Flavin mononucleotide reduced + Hexanesulfonate => FMN + H+ + H2O + Sulfite + Hexanal  (cytosol)
   Genes: WP_042737656.1

5. FMN dependent monooxygenase  taurine
   O2 + Taurine + Flavin mononucleotide reduced => FMN + H+ + H2O + Sulfite + Aminoacetaldehyde  (cytosol)
   Genes: WP_042737656.1